O-Antigen nucleotide sugar biosynthesis - Staphylococcus hsinchuensis
KEGG pathway shsi00541
Organism: Staphylococcus hsinchuensis (Prokaryotes > Bacteria > Bacilli > Staphylococcus)
Genes are placed on KEGG's reference pathway by orthology. The organism may not use every step.
Only part of this genome's gene assignments is listed here.
Class: Metabolism > Glycan biosynthesis and metabolism

Reactions
  UDP-N-acetyl-alpha-D-glucosamine => UDP-2-acetamido-4-dehydro-2,6-dideoxyglucose. UDP-N-acetyl-alpha-D-glucosamine <=> UDP-2-acetamido-4-dehydro-2,6-dideoxyglucose + H2O (R10266, EC 4.2.1.135). Catalysed by UDP-N-acetylglucosamine 4,6-dehydratase: QQM35_04355.
  UDP-N-acetyl-alpha-D-glucosamine <=> UDP-N-acetyl-D-mannosamine (R00420, EC 5.1.3.14). Catalysed by UDP-N-acetylglucosamine 2-epimerase (non-hydrolysing): wecB (QQM35_00235).
  D-Glucose 1-phosphate <=> UDP-glucose. UTP + D-Glucose 1-phosphate <=> Diphosphate + UDP-glucose (R00289, EC 2.7.7.9). Catalysed by UTP--glucose-1-phosphate uridylyltransferase: galU (QQM35_05140).
  N-Acetyl-alpha-D-glucosamine 1-phosphate => UDP-N-acetyl-alpha-D-glucosamine. UTP + N-Acetyl-alpha-D-glucosamine 1-phosphate <=> Diphosphate + UDP-N-acetyl-alpha-D-glucosamine (R00416, EC 2.7.7.23). Catalysed by bifunctional UDP-N-acetylglucosamine pyrophosphorylase / glucosamine-1-phosphate N-acetyltransferase: glmU (QQM35_03990).
